Organism: Martelella endophytica. Proteins placed by automatic annotation (unreviewed entries).

Member: fructose-bisphosphate aldolase (EC 4.1.2.13). Genes: TM49_11255 (A0A0D5LPH6)
  beta-D-fructose 1,6-bisphosphate = D-glyceraldehyde 3-phosphate + dihydroxyacetone phosphate [RHEA:14729]

Pathway: Calvin cycle (carbohydrate biosynthesis) in Martelella endophytica.
